Ubiquinone biosynthesis in Sodalis glossinidius morsitans

Genome GCF_000010085.1 (Gammaproteobacteria); 7 of 9 orthologous groups present.

- UbiC, Chorismate lyase (COG3161; EC 4.1.3.40): SGP1_RS19770 (WP_011411956.1, 177 aa)
  chorismate = 4-hydroxybenzoate + pyruvate
- UbiA, 4-hydroxybenzoate polyprenyltransferase (COG0382; EC 2.5.1.39): SGP1_RS19765 (WP_011411955.1, 290 aa)
  an all-trans-polyprenyl diphosphate + 4-hydroxybenzoate = a 4-hydroxy-3-(all-trans-polyprenyl)benzoate + diphosphate
- UbiD, 3-polyprenyl-4-hydroxybenzoate decarboxylase catalytic subunit (COG0043; EC 4.1.1.98): SGP1_RS00985 (WP_011409981.1, 494 aa)
  a 4-hydroxy-3-(all-trans-polyprenyl)benzoate + H(+) = a 2-(all-trans-polyprenyl)phenol + CO2
- UbiX, 3-polyprenyl-4-hydroxybenzoate decarboxylase partner subunit (COG0163; EC 2.5.1.129): SGP1_RS14650 (WP_011411440.1, 189 aa)
  dimethylallyl phosphate + FMNH2 = prenylated FMNH2 + phosphate
- UbiH, 2-polyprenyl-6-methoxyphenol hydroxylase (COG0654; EC 1.14.13.240): SGP1_RS00590 (WP_041866490.1, 378 aa), SGP1_RS07125 (WP_011410675.1, 394 aa), SGP1_RS13975 (WP_050747692.1, 237 aa), SGP1_RS18375 (WP_011411733.1, 405 aa), SGP1_RS18380 (WP_011411734.1, 392 aa)
  a 2-(all-trans-polyprenyl)phenol + NADPH + O2 + H(+) = a 3-(all-trans-polyprenyl)benzene-1,2-diol + NADP(+) + H2O
- AarF, Probable protein kinase of UbiI (COG0661): SGP1_RS00960 (WP_011409976.1, 544 aa)
- UbiG, 2-polyprenyl-6-hydroxyphenol methylase (COG2227; EC 2.1.1.222): SGP1_RS09605 (WP_011410752.1, 711 aa), SGP1_RS14390 (WP_011411403.1, 249 aa)
  a 3-(all-trans-polyprenyl)benzene-1,2-diol + S-adenosyl-L-methionine = a 2-methoxy-6-(all-trans-polyprenyl)phenol + S-adenosyl-L-homocysteine + H(+)
Not found in this genome: COQ7 (COG2941), COQ4 (COG5031)
